photosynthesis light reactions

Organism: Sorghum bicolor
Source: SorghumBicolorCyc table of 20230103 (computationally predicted pathway/genome database)

Identifier: PWY-101
Pathway class: Electron Transfer Chains; Photosynthesis
Part of: oxygenic photosynthesis
Expected taxonomic range: Cyanobacteriota; Dictyochophyceae; Glaucocystophyceae; Chlorarachniophyceae; Raphidophyceae; Eustigmatophyceae; Dinophyceae; Chromerida; Bacillariophyta; Cryptophyta; Haptophyceae; Xanthophyceae; Chlorophyta; Euglenozoa; Rhodophyta; Phaeophyceae; Chrysophyceae; Bacteria; Viridiplantae
Evidence in the reference record: experimental

Summary (from the reference record of this pathway):
Photosynthesis is composed of two processes, the light reactions and the dark reactions. The light reactions take place in the two photosystems - photosystem I and photosystem II, where light energy is harvested and is used to power the transfer of electrons from water, via a series of electron donors and acceptors, to the final acceptor NADP+, which is reduced to NADPH. The NADPH generated by the light reactions is used for sugar synthesis in the dark reactions. The light reactions also generate a proton motive force across the thylakoid membrane, and the proton gradient is used to synthesize ATP. There are two general chemical reactions involved in the light reactions: water oxidation in photosystem II, and NADP reduction in photosystem I. Both of the photosystems are large multiprotein complexes contained within the thylakoid membranes of all types of plants, algae and cyanobacteria, and both photosystems capture the light by means of large antennae systems, consisting of chlorophylls and carotenoids. Photosystem II (PSII) utilizes solar energy for splitting water molecules, and transfers the electrons obtained from the water molecule via an electron transfer chain that ends with a plastoquinone. The excitation of the photosystem II reaction center (RC) via light absorption by chlorophylls in the antenna drives the transfer of a very high potential electron from the cluster of four chlorophylls bound to the D1- and D2-proteins (known as P680) to a pheophytin acceptor, resulting in a P680* radical. The radical transfers the electron to a firmly bound a plastoquinone (PQ) called QA, which transfers it to a second, not firmly bound PQ, called QB. When QB is fully reduced and protonated to PLASTOQUINOL-1 (PQH2) form, it diffuses from the QB-binding site into the lipid matrix of the membrane (for more information see photosystem II). The path between the two photosystems is not direct. The QB plastoquinone first transfers the electrons to a third complex, the plastoquinol--plastocyanin reductase (better known as the cytochrome b6f complex monomer), where the electrons are transferred to the protein plastocyanin. Finally plastocyanin travels to photosystem I, and delivers the electrons to one of its components, P700, which is located on the inside of the thylakoids (the lumen). photosystem I (PS I) catalyzes the light driven electron transfer from plastocyanin to a ferredoxin, which is on the stromal side of the membrane. As in photosystem II, photosystem I performs both light capturing and electron transfer. The light capturing is performed by the large antenna system that consists of 90 antenna chlorophylls and 22 carotenoids. The electron transport chain consists of six chlorophylls, two phylloquinones and three [4Fe-4S] iron-sulfur clusters. The electron transfer chain of PS I starts with P700, a heterodimer of a chlorophyll a and a chlorophyll a' (the C13 epimer of chlorophyll a). As in photosystem II, a high energy electron is removed from P700 after excitation by light, and that electron is transferred through the system. The role of the electron delivered from photosystem II by plastocyanin is to re-reduce P700. From P700 the electron is transferred stepwise to A (a chlorophyll a molecule), A0 (another chlorophyll a molecule), A1 (a phylloquinone molecule) and then through three 4Fe4S clusters, named FX, FA and FB. From the terminal 4Fe4S cluster, FB, the electron is transferred to the 2Fe2S cluster of a ferredoxin, which leaves photosystem I and transfers the electron to the ferredoxin-NADP oxidoreductase (EC 1.18.1.2), where NADP+ is finally reduced to NADPH. Under conditions of iron limitation, a flavodoxin may replace the ferredoxin [PMID 15977059]. Cyanobacterial PS I can exist in both trimeric and monomeric forms. The trimeric form has been shown to be the prominent oligomeric state at low light intensity. The monomeric unit of PSI from Synechococcus elongatus consists of 12 protein subunits, to which 127 cofactors are non-covalently bound. Some components of photosystem I and photosystem II in plants are different from those in photosynthetic microbes.

Steps:
1. hν [cytosol] + 2 plastoquinone + 4 H+ [out] + 2 H2O [in] => 2 plastoquinol + 4 H+ [in] + dioxygen [in] (EC 1.10.3.9; PSII-RXN)
   enzyme: photosystem II, encoded by Sobic.010G139200, Sobic.003G172300, Sobic.003G055300, Sobic.003G328200, Sobic.003G169100, Sobic.003G070900, Sobic.003G172200, Sobic.003G221700, Sobic.003G395800, Sobic.003G313000, Sobic.009G191300, Sobic.008G065000, Sobic.008G102466, Sobic.008G131700, Sobic.007G145901, Sobic.007G207800, Sobic.001G299900, Sobic.001G276500, Sobic.006G151100, Sobic.002G414400, Sobic.002G159100, Sobic.002G004000
2. a plastoquinol + 2 oxidized plastocyanin [in] + 2 H+ [out] => a plastoquinone + 4 H+ [in] + 2 reduced plastocyanin [in] (EC 7.1.1.6; PLASTOQUINOL--PLASTOCYANIN-REDUCTASE-RXN)
   enzyme: plastoquinol-plastocyanin reductase, encoded by Sobic.003G168700, Sobic.003G171900, Sobic.009G143100, Sobic.005G116400
3. hν [cytosol] + a reduced plastocyanin [in] + an oxidized ferredoxin [iron-sulfur] cluster [out] => an oxidized plastocyanin [in] + a reduced ferredoxin [iron-sulfur] cluster [out] (EC 1.97.1.12; RXN-15479)
   enzyme: photosystem I, encoded by Sobic.009G174150, Sobic.008G120266, Sobic.001G070500, Sobic.001G314200, Sobic.006G073500, Sobic.002G297300
4. NADP+ [out] + H+ [out] + 2 reduced ferredoxin [iron-sulfur] cluster [out] <=> 2 oxidized ferredoxin [iron-sulfur] cluster [out] + NADPH [out] (EC 1.18.1.2; 1.18.1.2-RXN)
   no enzyme is linked to this step in the database

Genes (32): Sobic.010G139200, Sobic.003G172300, Sobic.003G055300, Sobic.003G328200, Sobic.003G169100, Sobic.003G070900, Sobic.003G172200, Sobic.003G221700, Sobic.003G395800, Sobic.003G313000, Sobic.009G191300, Sobic.008G065000, Sobic.008G102466, Sobic.008G131700, Sobic.007G145901, Sobic.007G207800, Sobic.001G299900, Sobic.001G276500, Sobic.006G151100, Sobic.002G414400, Sobic.002G159100, Sobic.002G004000, Sobic.003G168700, Sobic.003G171900, Sobic.009G143100, Sobic.005G116400, Sobic.009G174150, Sobic.008G120266, Sobic.001G070500, Sobic.001G314200, Sobic.006G073500, Sobic.002G297300
